DNA replication - Taurinivorans muris
KEGG pathway tmur03030
Organism: Taurinivorans muris (Prokaryotes > Bacteria > Thermodesulfobacteriota > Taurinivorans)
Derived from the reference map by orthology, which does not show that the pathway is active here.
Class: Genetic Information Processing > Replication and repair

[Genes]
  JBF11_04560: 3'-5' exoribonuclease [K02342; EC 2.7.7.7]
  dnaE (JBF11_02540): DNA polymerase III subunit alpha [K02337; EC 2.7.7.7]
  dnaX (JBF11_06625): DNA polymerase III subunit gamma/tau [K02343; EC 2.7.7.7]
  JBF11_09240: hypothetical protein [K02341; EC 2.7.7.7]
  JBF11_02505: hypothetical protein [K02340; EC 2.7.7.7]
  JBF11_07595: DNA polymerase III subunit beta [K02338; EC 2.7.7.7]
  dnaB (JBF11_03175): replicative DNA helicase [K02314; EC 5.6.2.3]
  dnaG (JBF11_00645): DNA primase [K02316; EC 2.7.7.101]
  JBF11_00835: single-stranded DNA-binding protein [K03111]
  rnhA (JBF11_06910): ribonuclease HI [K03469; EC 3.1.26.4]
  JBF11_09970: ribonuclease HII [K03470; EC 3.1.26.4]
  ligA (JBF11_04160): NAD-dependent DNA ligase LigA [K01972; EC 6.5.1.2]
